1-deoxy-D-xylulose 5-phosphate biosynthesis in Rhodoluna lacicola

Class: Metabolic intermediate biosynthesis. Proteins placed by automatic annotation (unreviewed entries).

Sub-pathway: 1-deoxy-D-xylulose 5-phosphate from D-glyceraldehyde 3-phosphate and pyruvate
Step 1 of 1: 1-deoxy-D-xylulose-5-phosphate synthase (EC 2.2.1.7). Genes: dxs (Rhola_00006950, A0A060JG08)
  D-glyceraldehyde 3-phosphate + pyruvate + H(+) = 1-deoxy-D-xylulose 5-phosphate + CO2 [RHEA:12605]
